Pathway: DNA replication - Corynebacterium testudinoris
KEGG pathway cted03030
Organism: Corynebacterium testudinoris (Prokaryotes > Bacteria > Actinomycetota > Corynebacterium)
Derived from the reference map by orthology, which does not show that the pathway is active here.
Class: Genetic Information Processing > Replication and repair

[Genes]
* dnaQ1 (CTEST_01030): Exonuclease [K02342; EC 2.7.7.7]
* CTEST_05490: DNA polymerase III epsilon subunit-like 3'-5' exonuclease [K02342; EC 2.7.7.7]
* CTEST_05755: DNA polymerase III epsilon subunit-like 3'-5' exonuclease [K02342; EC 2.7.7.7]
* CTEST_08760: Exonuclease [K02342; EC 2.7.7.7]
* dnaE (CTEST_08825): DNA-directed DNA polymerase III PolC [K02337; EC 2.7.7.7]
* dnaX (CTEST_01005): DNA polymerase III, subunit gamma/tau [K02343; EC 2.7.7.7]
* holB (CTEST_01330): DNA polymerase III, delta subunit [K02341; EC 2.7.7.7]
* CTEST_09830: DNA polymerase III, delta subunit [K02340; EC 2.7.7.7]
* dnaN (CTEST_00010): DNA polymerase III, beta subunit [K02338; EC 2.7.7.7]
* dnaB (CTEST_12735): replicative DNA helicase [K02314; EC 5.6.2.3]
* dnaG (CTEST_09450): DNA primase, catalytic core [K02316; EC 2.7.7.101]
* CTEST_10435: single stranded DNA-binding protein [K03111]
* ssb (CTEST_12745): single-strand binding protein [K03111]
* CTEST_09310: fructose-2,6-bisphosphatase [K22316; EC 3.1.26.4, 3.1.3.73]
* rnhB (CTEST_08375): RNase HII [K03470; EC 3.1.26.4]
* polA (CTEST_05985): DNA polymerase I [K02335; EC 2.7.7.7]
* ligA (CTEST_05510): DNA ligase, NAD-dependent [K01972; EC 6.5.1.2]
